Organism: Populus trichocarpa
Source: PlantGSEA

Genes (1):
Potri.007G127600

Gene set: KEGG_ENDONUCLEASE_III
endonuclease III
